# Arfip1
Organism: Mus musculus (translated from human by orthology)
Identifier: G5E8V9
Protein name: Arfaptin-1

Regulation collected from pathway and interaction resources:
Prkd1 (Serine/threonine-protein kinase D1) activates Arfip1 [HPRD, PhosphoSite, REACH, RLIMS-P, SIGNOR, iPTMnet, phosphoELM; PMID 25789876, 22981988, 23695357]
Prkd2 (Serine/threonine-protein kinase D2) acts on Arfip1 [PhosphoSite; PMID 23695357]
Phosphorylation at Ser125 by Prkd1 [SIGNOR; PMID 23695357]
Phosphorylation at Ser132 by Prkd1 [HPRD, PhosphoSite, REACH, RLIMS-P, SIGNOR, phosphoELM; PMID 22981988, 23695357, 25789876]; Prkd2 [PhosphoSite]
Binding partners, no direction known: Arf3 [BioGRID, HINT, HPRD, Lit-BM-17, SPIKE; PMID 10413101, 22981988, 9038142, 16713569]; Arfip2 [HINT, HuRI, IntAct; PMID 33961781, 35271311, 32296183]; Arl1 [HINT, IntAct; PMID 22981988, 35271311]